Two-component system - Pasteurella canis
KEGG pathway pcai02020
Organism: Pasteurella canis (Prokaryotes > Bacteria > other Gammaproteobacteria > Pasteurella)
Genes are placed on KEGG's reference pathway by orthology. The organism may not use every step.
Class: Environmental Information Processing > Signal transduction

## Interactions and regulation (reference wiring, genes placed by orthology)
- Orthophosphate is linked to phoR (relation type not given).
- phoR activates phoB by phosphorylation.
- Nitrate/Nitrite is linked to narQ (relation type not given).
- narQ activates K7G93_001476 [narP] by phosphorylation.
- cpxA activates K7G93_001378 [cpxR] by phosphorylation.
- L-Noradrenaline/L-Adrenaline activates qseC.
- qseC activates K7G93_000258 [qseB] by phosphorylation.
- Ubiquinone/Menaquinone/2-Demethylmenaquinone inhibits K7G93_001037 [arcB].
- K7G93_001037 [arcB] activates arcA by phosphorylation.
- L-Noradrenaline/L-Adrenaline is linked to qseC (relation type not given).

## Genes
- phoR (K7G93_000439): phosphate regulon sensor histidine kinase PhoR [K07636; EC 2.7.13.3]
- phoB (K7G93_000440): phosphate regulon transcriptional regulator PhoB [K07657]
- pstS (K7G93_000446): phosphate ABC transporter substrate-binding protein PstS [K02040]
- cpxA (K7G93_001377): envelope stress sensor histidine kinase CpxA [K07640; EC 2.7.13.3]
- K7G93_001378: response regulator [K07662]
- qseC (K7G93_000259): two-component system sensor histidine kinase QseC [K07645; EC 2.7.13.3]
- K7G93_000258: response regulator [K07666]
- K7G93_001037: response regulator [K07648; EC 2.7.13.3]
- arcA (K7G93_000263): two-component system response regulator ArcA [K07773]
- K7G93_001988: tripartite tricarboxylate transporter permease [K07793]
- K7G93_001989: tripartite tricarboxylate transporter TctB family protein [K07794]
- K7G93_001990: tripartite tricarboxylate transporter substrate binding protein [K07795]
- dnaA (K7G93_000001): chromosomal replication initiator protein DnaA [K02313]
- K7G93_001353: anaerobic C4-dicarboxylate transporter [K07792]
- K7G93_001753: anaerobic C4-dicarboxylate transporter [K07792]
- narQ (K7G93_001784): nitrate/nitrite two-component system sensor histidine kinase NarQ [K07674; EC 2.7.13.3]
- K7G93_001476: response regulator [K07685]
- frdA (K7G93_001096): fumarate reductase (quinol) flavoprotein subunit [K00244; EC 1.3.5.1]
- K7G93_001097: succinate dehydrogenase/fumarate reductase iron-sulfur subunit [K00245; EC 1.3.5.1]
- frdC (K7G93_001098): fumarate reductase subunit FrdC [K00246]
- frdD (K7G93_001099): fumarate reductase subunit FrdD [K00247]
- csrA (K7G93_001876): carbon storage regulator CsrA [K03563]
- K7G93_000915: Flp family type IVb pilin [K02651]
- K7G93_000916: Flp family type IVb pilin [K02651]
- K7G93_000913: flp operon protein
